Phytohormone action > signalling peptides > NCRP (non-cysteine-rich-peptide) category > PNP-peptide activity
Eucalyptus grandis, MapMan bin assignment (PLAZA 5.0)

Identifier: 11.10.1.12
Parent bin: Phytohormone action > signalling peptides > NCRP (non-cysteine-rich-peptide) category
Child terms with annotated genes: Phytohormone action > signalling peptides > NCRP (non-cysteine-rich-peptide) category > PNP-peptide activity > PNP precursor polypeptide (13); Phytohormone action > signalling peptides > NCRP (non-cysteine-rich-peptide) category > PNP-peptide activity > PNP peptide receptor (PNP-R) (2)

Phytohormone action > signalling peptides > NCRP (non-cysteine-rich-peptide) category > PNP-peptide activity > PNP precursor polypeptide (13):
Eucgr.L01931, Eucgr.B02700, Eucgr.B02703, LOC104439877, Eucgr.E03548, LOC104439873, LOC104435992, LOC104438760, Eucgr.C02797, LOC104435406, LOC104425069, LOC104438759, LOC104437069

Phytohormone action > signalling peptides > NCRP (non-cysteine-rich-peptide) category > PNP-peptide activity > PNP peptide receptor (PNP-R) (2):
LOC104450734, LOC104421193
